MapMan bin: Photosynthesis > photophosphorylation > ATP synthase complex > assembly
Species: Lolium perenne
Database: MapMan bin assignment (PLAZA 5.0)
Identifier: 1.1.9.3
Parent bin: Photosynthesis > photophosphorylation > ATP synthase complex
Child terms with annotated genes: Photosynthesis > photophosphorylation > ATP synthase complex > assembly > assembly factor (CGL160) (1); Photosynthesis > photophosphorylation > ATP synthase complex > assembly > assembly factor (BFA1) (1); Photosynthesis > photophosphorylation > ATP synthase complex > assembly > assembly factor (BFA3) (1)

Photosynthesis > photophosphorylation > ATP synthase complex > assembly > assembly factor (CGL160) (1):
V3.Lp_chr3_0G14686

Photosynthesis > photophosphorylation > ATP synthase complex > assembly > assembly factor (BFA1) (1):
- V3.Lp_chr4_0G5094

Photosynthesis > photophosphorylation > ATP synthase complex > assembly > assembly factor (BFA3) (1):
- V3.Lp_chr1_0G9420
